A KEGG organism pathway
Organism: Hydrogenimonas cancrithermarum (Prokaryotes > Bacteria > Campylobacterota > Hydrogenimonas)
Derived from the reference map by orthology, which does not show that the pathway is active here.

Reactions:
* UDP-N-acetyl-alpha-D-glucosamine => UDP-N-acetyl-3-(1-carboxyvinyl)-D-glucosamine. Phosphoenolpyruvate + UDP-N-acetyl-alpha-D-glucosamine <=> UDP-N-acetyl-3-(1-carboxyvinyl)-D-glucosamine + Orthophosphate (R00660, EC 2.5.1.7). Catalysed by UDP-N-acetylglucosamine 1-carboxyvinyltransferase: murA (HCR_03570).
* UDP-N-acetyl-3-(1-carboxyvinyl)-D-glucosamine => UDP-N-acetylmuramate. UDP-N-acetylmuramate + NAD+ <=> UDP-N-acetyl-3-(1-carboxyvinyl)-D-glucosamine + NADH + H+ (R03191, EC 1.3.1.98). Catalysed by UDP-N-acetylmuramate dehydrogenase: murB_1 (HCR_11780), murB_2 (HCR_12950).
* UDP-N-acetylmuramate => UDP-N-acetylmuramoyl-L-alanine. ATP + UDP-N-acetylmuramate + L-Alanine <=> ADP + Orthophosphate + UDP-N-acetylmuramoyl-L-alanine (R03193, EC 6.3.2.8). Catalysed by UDP-N-acetylmuramate--alanine ligase: murC (HCR_19350).
* UDP-N-acetylmuramoyl-L-alanine => UDP-N-acetylmuramoyl-L-alanyl-D-glutamate. ATP + UDP-N-acetylmuramoyl-L-alanine + D-Glutamate <=> ADP + Orthophosphate + UDP-N-acetylmuramoyl-L-alanyl-D-glutamate (R02783, EC 6.3.2.9). Catalysed by UDP-N-acetylmuramoylalanine--D-glutamate ligase: murD (HCR_10040).
* UDP-N-acetylmuramoyl-L-alanyl-gamma-D-glutamyl-L-lysine + D-Alanyl-D-alanine => UDPMurNAc(oyl-L-Ala-D-gamma-Glu-L-Lys-D-Ala-D-Ala). ATP + UDP-N-acetylmuramoyl-L-alanyl-gamma-D-glutamyl-L-lysine + D-Alanyl-D-alanine <=> ADP + Orthophosphate + UDPMurNAc(oyl-L-Ala-D-gamma-Glu-L-Lys-D-Ala-D-Ala) (R04573, EC 6.3.2.10). Catalysed by UDP-N-acetylmuramoyl-tripeptide--D-alanyl-D-alanine ligase: murF (HCR_01860).
* UDPMurNAc(oyl-L-Ala-D-gamma-Glu-L-Lys-D-Ala-D-Ala) + di-trans,poly-cis-Undecaprenyl phosphate => MurAc(oyl-L-Ala-D-gamma-Glu-L-Lys-D-Ala-D-Ala)-diphospho-undecaprenol. UDPMurNAc(oyl-L-Ala-D-gamma-Glu-L-Lys-D-Ala-D-Ala) + di-trans,poly-cis-Undecaprenyl phosphate <=> UMP + MurAc(oyl-L-Ala-D-gamma-Glu-L-Lys-D-Ala-D-Ala)-diphospho-undecaprenol (R05629, EC 2.7.8.13). Catalysed by phospho-N-acetylmuramoyl-pentapeptide-transferase: mraY (HCR_10030).
* MurAc(oyl-L-Ala-D-gamma-Glu-L-Lys-D-Ala-D-Ala)-diphospho-undecaprenol => Undecaprenyl-diphospho-N-acetylmuramoyl-(N-acetylglucosamine)-L-alanyl-gamma-D-glutamyl-L-lysyl-D-alanyl-D-alanine. MurAc(oyl-L-Ala-D-gamma-Glu-L-Lys-D-Ala-D-Ala)-diphospho-undecaprenol + UDP-N-acetyl-alpha-D-glucosamine <=> Undecaprenyl-diphospho-N-acetylmuramoyl-(N-acetylglucosamine)-L-alanyl-gamma-D-glutamyl-L-lysyl-D-alanyl-D-alanine + UDP (R05662, EC 2.4.1.227). Catalysed by UDP-N-acetylglucosamine--N-acetylmuramyl-(pentapeptide) pyrophosphoryl-undecaprenol N-acetylglucosamine transferase: murG (HCR_16280).
* UDP-N-acetylmuramoyl-L-alanyl-D-glutamate => UDP-N-acetylmuramoyl-L-alanyl-gamma-D-glutamyl-meso-2,6-diaminopimelate. ATP + UDP-N-acetylmuramoyl-L-alanyl-D-glutamate + meso-2,6-Diaminoheptanedioate <=> ADP + Orthophosphate + UDP-N-acetylmuramoyl-L-alanyl-gamma-D-glutamyl-meso-2,6-diaminopimelate (R02788, EC 6.3.2.13). Catalysed by UDP-N-acetylmuramoyl-L-alanyl-D-glutamate--2,6-diaminopimelate ligase: murE (HCR_15450).
* UDP-N-acetylmuramoyl-L-alanyl-gamma-D-glutamyl-meso-2,6-diaminopimelate + D-Alanyl-D-alanine => UDP-N-acetylmuramoyl-L-alanyl-D-glutamyl-6-carboxy-L-lysyl-D-alanyl-D-alanine. ATP + UDP-N-acetylmuramoyl-L-alanyl-gamma-D-glutamyl-meso-2,6-diaminopimelate + D-Alanyl-D-alanine <=> ADP + Orthophosphate + UDP-N-acetylmuramoyl-L-alanyl-D-glutamyl-6-carboxy-L-lysyl-D-alanyl-D-alanine (R04617, EC 6.3.2.10). Catalysed by UDP-N-acetylmuramoyl-tripeptide--D-alanyl-D-alanine ligase: murF.
* UDP-N-acetylmuramoyl-L-alanyl-D-glutamyl-6-carboxy-L-lysyl-D-alanyl-D-alanine + di-trans,poly-cis-Undecaprenyl phosphate => Undecaprenyl-diphospho-N-acetylmuramoyl-L-alanyl-D-glutamyl-meso-2,6-diaminopimeloyl-D-alanyl-D-alanine. UDP-N-acetylmuramoyl-L-alanyl-D-glutamyl-6-carboxy-L-lysyl-D-alanyl-D-alanine + di-trans,poly-cis-Undecaprenyl phosphate <=> UMP + Undecaprenyl-diphospho-N-acetylmuramoyl-L-alanyl-D-glutamyl-meso-2,6-diaminopimeloyl-D-alanyl-D-alanine (R05630, EC 2.7.8.13). Catalysed by phospho-N-acetylmuramoyl-pentapeptide-transferase: mraY.
* Undecaprenyl-diphospho-N-acetylmuramoyl-L-alanyl-D-glutamyl-meso-2,6-diaminopimeloyl-D-alanyl-D-alanine => Undecaprenyl-diphospho-N-acetylmuramoyl-(N-acetylglucosamine)-L-alanyl-D-glutamyl-meso-2,6-diaminopimeloyl-D-alanyl-D-alanine. Undecaprenyl-diphospho-N-acetylmuramoyl-L-alanyl-D-glutamyl-meso-2,6-diaminopimeloyl-D-alanyl-D-alanine + UDP-N-acetyl-alpha-D-glucosamine <=> Undecaprenyl-diphospho-N-acetylmuramoyl-(N-acetylglucosamine)-L-alanyl-D-glutamyl-meso-2,6-diaminopimeloyl-D-alanyl-D-alanine + UDP (R05032, EC 2.4.1.227). Catalysed by UDP-N-acetylglucosamine--N-acetylmuramyl-(pentapeptide) pyrophosphoryl-undecaprenol N-acetylglucosamine transferase: murG.
* UDP-N-acetyl-3-(1-carboxyvinyl)-D-glucosamine => UDP-N-acetylmuramate. UDP-N-acetylmuramate + NADP+ <=> UDP-N-acetyl-3-(1-carboxyvinyl)-D-glucosamine + NADPH + H+ (R03192, EC 1.3.1.98). Catalysed by UDP-N-acetylmuramate dehydrogenase: murB_1, murB_2.
* D-Alanine <=> D-Alanyl-D-alanine. ATP + 2 D-Alanine <=> ADP + Orthophosphate + D-Alanyl-D-alanine (R01150, EC 6.3.2.4). Catalysed by D-alanine-D-alanine ligase: ddl (HCR_01810).
* trans,trans-Farnesyl diphosphate => di-trans,poly-cis-Undecaprenyl diphosphate. trans,trans-Farnesyl diphosphate + 8 Isopentenyl diphosphate <=> di-trans,poly-cis-Undecaprenyl diphosphate + 8 Diphosphate (R06447, EC 2.5.1.31). Catalysed by undecaprenyl diphosphate synthase: uppS (HCR_05270).
* di-trans,poly-cis-Undecaprenyl diphosphate => di-trans,poly-cis-Undecaprenyl phosphate. di-trans,poly-cis-Undecaprenyl diphosphate + H2O <=> di-trans,poly-cis-Undecaprenyl phosphate + Orthophosphate (R05627, EC 3.6.1.27). Catalysed by undecaprenyl-diphosphatase: uppP (HCR_19140).

Other genes on the map:
* pbpA (HCR_16450): penicillin-binding protein [K05366; EC 2.4.99.28, 3.4.16.4]
* pbpC (HCR_22330): penicillin-binding protein [K05515; EC 3.4.16.4]
* pbpB (HCR_16210): penicillin-binding protein [K03587; EC 3.4.16.4]

The pathway described above: Peptidoglycan biosynthesis - Hydrogenimonas cancrithermarum
KEGG pathway hcj00550
Class: Metabolism > Glycan biosynthesis and metabolism
